Vitamin B6 metabolism - Mycolicibacterium rufum
KEGG pathway mrf00750
Organism: Mycolicibacterium rufum (Prokaryotes > Bacteria > Actinomycetota > Mycolicibacterium)
Genes are placed on KEGG's reference pathway by orthology. The organism may not use every step.
Class: Metabolism > Metabolism of cofactors and vitamins

## Reactions
- 2-Oxo-3-hydroxy-4-phosphobutanoate <=> O-Phospho-4-hydroxy-L-threonine. O-Phospho-4-hydroxy-L-threonine + 2-Oxoglutarate <=> 2-Oxo-3-hydroxy-4-phosphobutanoate + L-Glutamate (R05085, EC 2.6.1.52). Catalysed by phosphoserine aminotransferase: serC (MJO55_22875).
- Pyridoxine phosphate => Pyridoxal phosphate. Pyridoxine phosphate + Oxygen <=> Hydrogen peroxide + Pyridoxal phosphate (R00278, EC 1.4.3.5). Catalysed by pyridoxamine 5'-phosphate oxidase: pdxH (MJO55_22840).
- D-Ribose 5-phosphate + D-Glyceraldehyde 3-phosphate + L-Glutamine => Pyridoxal phosphate. D-Ribose 5-phosphate + D-Glyceraldehyde 3-phosphate + L-Glutamine <=> Pyridoxal phosphate + L-Glutamate + 3 H2O + Orthophosphate (R10089, EC 4.3.3.6). Catalysed by pyridoxal 5'-phosphate synthase pdxS subunit: pdxS (MJO55_11495); pyridoxal 5'-phosphate synthase pdxT subunit: pdxT (MJO55_11505).
- O-Phospho-4-hydroxy-L-threonine => 4-Hydroxy-L-threonine. O-Phospho-4-hydroxy-L-threonine + H2O <=> 4-Hydroxy-L-threonine + Orthophosphate (R05086, EC 4.2.3.1). Catalysed by threonine synthase: thrC (MJO55_19705).
- Pyridoxine <=> Pyridoxal. Pyridoxine + NADP+ <=> Pyridoxal + NADPH + H+ (R01708, EC 1.1.1.65). Catalysed by pyridoxine 4-dehydrogenase: MJO55_24925, MJO55_11450.
- Pyridoxine <=> Pyridoxal. Pyridoxine + Oxygen <=> Pyridoxal + Hydrogen peroxide (R01711, EC 1.4.3.5). Catalysed by pyridoxamine 5'-phosphate oxidase: pdxH.
- Pyridoxamine phosphate => Pyridoxal phosphate. Pyridoxamine phosphate + H2O + Oxygen <=> Pyridoxal phosphate + Ammonia + Hydrogen peroxide (R00277, EC 1.4.3.5). Catalysed by pyridoxamine 5'-phosphate oxidase: pdxH.
- Pyridoxamine <=> Pyridoxal. Pyridoxamine + H2O + Oxygen <=> Pyridoxal + Ammonia + Hydrogen peroxide (R01710, EC 1.4.3.5). Catalysed by pyridoxamine 5'-phosphate oxidase: pdxH.

## Compounds on the reference map, across all species
Pyridoxal phosphate; L-Glutamine; D-Ribose 5-phosphate; D-Glyceraldehyde 3-phosphate; Succinate semialdehyde; Pyridoxal; Glycolaldehyde; D-Erythrose 4-phosphate; Pyridoxine; Pyridoxamine; Pyridoxine phosphate; Pyridoxamine phosphate; 4-Pyridoxate; 4-Pyridoxolactone; 2-(Acetamidomethylene)succinate; 3-Hydroxy-2-methylpyridine-5-carboxylate; 4-Phospho-D-erythronate; 2-(Hydroxymethyl)-4-oxobutanoate; 3-Hydroxy-2-methylpyridine-4,5-dicarboxylate; 2-(Hydroxymethyl)-3-(acetamidomethylene)succinate; 3-Hydroxy-4-hydroxymethyl-2-methylpyridine-5-carboxylate; 2-Methyl-3-hydroxy-5-formylpyridine-4-carboxylate; Isopyridoxal; 5-Pyridoxolactone; 2-Oxo-3-hydroxy-4-phosphobutanoate; O-Phospho-4-hydroxy-L-threonine; 4-Hydroxy-L-threonine; 2-Amino-3-oxo-4-phosphonooxybutyrate; 3-Amino-2-oxopropyl phosphate

## Modules complete in this genome
- Pyridoxal phosphate biosynthesis, R5P + glyceraldehyde-3P + glutamine => pyridoxal-P (M00916)

## Related pathways
- Glycolysis / Gluconeogenesis; Pentose phosphate pathway; Glyoxylate and dicarboxylate metabolism; Butanoate metabolism; Thiamine metabolism
